Regulon: OB06G35020 targets
Species: Oryza brachyantha
Database: PlantRegMap
Method: promoter scan with the factor's binding motif, no further support

Genes with the motif in their promoter (814):
EPlOBRG00000000079, EPlOBRG00000000120, EPlOBRG00000000243, EPlOBRG00000000248, EPlOBRG00000000255, EPlOBRG00000000339, EPlOBRG00000000345, EPlOBRG00000000430, EPlOBRG00000000470, EPlOBRG00000000488, EPlOBRG00000000599, EPlOBRG00000000636, EPlOBRG00000000680, EPlOBRG00000000710, EPlOBRG00000000749, EPlOBRG00000000810, EPlOBRG00000000820, EPlOBRG00000000828, EPlOBRG00000000870, EPlOBRG00000000893, EPlOBRG00000000920, EPlOBRG00000000931, EPlOBRG00000000956, EPlOBRG00000001018, EPlOBRG00000001045,
EPlOBRG00000001046, EPlOBRG00000001102, EPlOBRG00000001121, EPlOBRG00000001145, EPlOBRG00000001302, EPlOBRG00000001336, EPlOBRG00000001355, EPlOBRG00000001407, EPlOBRG00000001421, EPlOBRG00000001432, EPlOBRG00000001463, EPlOBRG00000001473, EPlOBRG00000001487, EPlOBRG00000001525, EPlOBRG00000001569, EPlOBRG00000001604, EPlOBRG00000001613, EPlOBRG00000001692, EPlOBRG00000001732, EPlOBRG00000001740, EPlOBRG00000001741, EPlOBRG00000001778, EPlOBRG00000001837, EPlOBRG00000001883, EPlOBRG00000001898,
EPlOBRG00000001900, EPlOBRG00000002021, EPlOBRG00000002041, OB0037G10110, OB0037G10140, OB0037G10280, OB0040G10010, OB0044G10190, OB0047G10070, OB0050G10020, OB0054G10060, OB0055G10030, OB0058G10020, OB0061G10010, OB0071G10070, OB0071G10090, OB0092G10030, OB0110G10050, OB0123G10040, OB0128G10030, OB0131G10010, OB0150G10040, OB0160G10010, OB0193G10040, OB01G10530,
OB01G11330, OB01G11510, OB01G11530, OB01G11940, OB01G12220, OB01G13920, OB01G14080, OB01G14510, OB01G14890, OB01G15220, OB01G15830, OB01G17860, OB01G18290, OB01G18390, OB01G18760, OB01G19240, OB01G19300, OB01G20370, OB01G21800, OB01G23270, OB01G23360, OB01G23960, OB01G24080, OB01G24320, OB01G24380,
OB01G25000, OB01G25760, OB01G26010, OB01G27090, OB01G27440, OB01G27610, OB01G27700, OB01G27860, OB01G28110, OB01G28760, OB01G29630, OB01G29920, OB01G30180, OB01G30320, OB01G30470, OB01G30990, OB01G31970, OB01G32330, OB01G33480, OB01G33880, OB01G33980, OB01G35150, OB01G35350, OB01G38880, OB01G39460,
OB01G39480, OB01G39720, OB01G40070, OB01G40720, OB01G41290, OB01G43230, OB01G43590, OB01G43710, OB01G44320, OB01G44350, OB01G44770, OB01G45150, OB01G46660, OB01G47220, OB01G47290, OB01G49140, OB01G49410, OB01G49420, OB01G49600, OB01G50570, OB01G50770, OB01G51180, OB01G51420, OB01G52060, OB01G52070,
OB01G52340, OB01G52600, OB01G52710, OB01G52740, OB01G52780, OB01G53530, OB01G53610, OB01G54010, OB01G54050, OB01G54220, OB01G54330, OB01G55000, OB0219G10020, OB0249G10010, OB02G10660, OB02G11800, OB02G12880, OB02G13200, OB02G13270, OB02G14730, OB02G15290, OB02G15720, OB02G15860, OB02G16030, OB02G16170,
OB02G16380, OB02G16580, OB02G16910, OB02G16940, OB02G18770, OB02G19190, OB02G19220, OB02G19240, OB02G19280, OB02G20170, OB02G20430, OB02G20850, OB02G20950, OB02G21350, OB02G21530, OB02G21860, OB02G21950, OB02G22790, OB02G23810, OB02G24050, OB02G24110, OB02G24230, OB02G25210, OB02G25280, OB02G25490,
OB02G25920, OB02G26040, OB02G26050, OB02G26190, OB02G26490, OB02G26920, OB02G27210, OB02G27530, OB02G27620, OB02G28110, OB02G28340, OB02G28370, OB02G28400, OB02G28590, OB02G29220, OB02G30110, OB02G30290, OB02G30360, OB02G30840, OB02G31630, OB02G31890, OB02G32040, OB02G32180, OB02G32350, OB02G32510,
OB02G32900, OB02G32990, OB02G34140, OB02G34580, OB02G34700, OB02G35050, OB02G35270, OB02G35730, OB02G35940, OB02G36520, OB02G38220, OB02G38320, OB02G38440, OB02G38620, OB02G38940, OB02G39880, OB02G40270, OB02G40620, OB02G40670, OB02G41250, OB02G41630, OB02G43640, OB02G45020, OB0335G10010, OB03G10060,
OB03G10490, OB03G10680, OB03G11270, OB03G11280, OB03G11310, OB03G11740, OB03G11770, OB03G11850, OB03G12060, OB03G12150, OB03G12540, OB03G12760, OB03G12890, OB03G13150, OB03G13170, OB03G14110, OB03G16080, OB03G16360, OB03G16660, OB03G17190, OB03G17470, OB03G18150, OB03G18920, OB03G19170, OB03G19510,
OB03G19940, OB03G20300, OB03G20320, OB03G20520, OB03G20860, OB03G21340, OB03G22630, OB03G22660, OB03G23720, OB03G24240, OB03G24580, OB03G25830, OB03G26060, OB03G26770, OB03G26890, OB03G27130, OB03G27160, OB03G27310, OB03G28060, OB03G28250, OB03G28530, OB03G28800, OB03G28870, OB03G29310, OB03G29370,
OB03G29710, OB03G29750, OB03G30610, OB03G31060, OB03G31280, OB03G32220, OB03G32710, OB03G32840, OB03G33540, OB03G33670, OB03G33800, OB03G34500, OB03G34630, OB03G36030, OB03G36220, OB03G36720, OB03G36750, OB03G36900, OB03G37100, OB03G37200, OB03G37430, OB03G37520, OB03G37770, OB03G39010, OB03G39040,
OB03G39100, OB03G40160, OB03G41110, OB03G41370, OB03G41380, OB03G42550, OB03G43530, OB03G43800, OB03G44040, OB03G45370, OB03G45420, OB03G45790, OB03G45910, OB03G46210, OB03G46720, OB03G47150, OB03G47540, OB03G47900, OB03G48180, OB03G48320, OB03G48460, OB03G48470, OB04G10330, OB04G10760, OB04G11260,
OB04G11320, OB04G11610, OB04G11800, OB04G12860, OB04G12870, OB04G13180, OB04G13460, OB04G13530, OB04G13900, OB04G14600, OB04G14980, OB04G15100, OB04G15620, OB04G15720, OB04G16040, OB04G17680, OB04G17720, OB04G17860, OB04G18670, OB04G18740, OB04G18790, OB04G19880, OB04G19890, OB04G20720, OB04G20840,
OB04G21360, OB04G21370, OB04G21550, OB04G21650, OB04G21700, OB04G22170, OB04G22220, OB04G22340, OB04G22520, OB04G23450, OB04G23760, OB04G24370, OB04G24610, OB04G24770, OB04G25400, OB04G26020, OB04G26300, OB04G28200, OB04G28390, OB04G30330, OB04G31490, OB04G31890, OB04G31980, OB04G32160, OB04G32230,
OB04G32730, OB04G36090, OB04G37330, OB04G37450, OB04G37890, OB05G10250, OB05G10430, OB05G10590, OB05G10800, OB05G11130, OB05G11840, OB05G12040, OB05G12490, OB05G12560, OB05G12670, OB05G13090, OB05G13130, OB05G13530, OB05G13710, OB05G13790, OB05G13850, OB05G14570, OB05G14680, OB05G15120, OB05G15480,
OB05G16610, OB05G16620, OB05G16720, OB05G16920, OB05G17190, OB05G17620, OB05G18190, OB05G18440, OB05G18960, OB05G19270, OB05G19520, OB05G20120, OB05G20300, OB05G20630, OB05G20860, OB05G21400, OB05G21680, OB05G21980, OB05G22470, OB05G22670, OB05G23650, OB05G23660, OB05G23890, OB05G23940, OB05G24180,
OB05G24510, OB05G25040, OB05G25550, OB05G25610, OB05G26180, OB05G26750, OB05G27370, OB05G27600, OB05G28070, OB05G28120, OB05G28250, OB05G28260, OB05G28570, OB05G28580, OB05G28630, OB05G28690, OB05G28750, OB05G28780, OB05G29630, OB05G29790, OB05G29860, OB05G29960, OB05G30150, OB05G30390, OB05G30730,
OB05G31080, OB05G31370, OB05G32170, OB05G32260, OB05G32270, OB05G32420, OB05G33310, OB05G33940, OB05G34240, OB05G34380, OB05G34400, OB05G35060, OB05G35090, OB05G35130, OB05G35390, OB06G10660, OB06G10880, OB06G10890, OB06G11130, OB06G11390, OB06G12040, OB06G12220, OB06G12700, OB06G13440, OB06G14130,
OB06G15160, OB06G15670, OB06G16460, OB06G18050, OB06G18110, OB06G18290, OB06G18350, OB06G18490, OB06G18500, OB06G20450, OB06G20620, OB06G20650, OB06G20690, OB06G20930, OB06G22150, OB06G23690, OB06G23960, OB06G25210, OB06G25690, OB06G25820, OB06G26200, OB06G27360, OB06G27520, OB06G28260, OB06G28360,
OB06G28490, OB06G28500, OB06G29390, OB06G30200, OB06G30280, OB06G31560, OB06G31650, OB06G31660, OB06G31970, OB06G32020, OB06G32830, OB06G33260, OB06G33660, OB06G33990, OB06G34090, OB06G34340, OB06G35700, OB07G10820, OB07G11540, OB07G11880, OB07G12020, OB07G12400, OB07G12870, OB07G13030, OB07G13290,
OB07G13450, OB07G13490, OB07G13530, OB07G14100, OB07G14730, OB07G14750, OB07G14800, OB07G15460, OB07G15720, OB07G15740, OB07G15750, OB07G15760, OB07G15990, OB07G16570, OB07G16890, OB07G17050, OB07G17100, OB07G17520, OB07G17730, OB07G18240, OB07G18320, OB07G18840, OB07G18970, OB07G20450, OB07G20880,
OB07G21020, OB07G21780, OB07G22230, OB07G23470, OB07G24290, OB07G24820, OB07G25080, OB07G25950, OB07G28220, OB07G28720, OB07G29300, OB07G30520, OB07G30790, OB07G31330, OB07G32090, OB07G32160, OB07G32350, OB07G32630, OB07G32640, OB07G32920, OB08G10050, OB08G10060, OB08G10080, OB08G10730, OB08G10990,
OB08G11160, OB08G12340, OB08G12680, OB08G12860, OB08G13140, OB08G13250, OB08G13460, OB08G13910, OB08G13940, OB08G14400, OB08G14440, OB08G16000, OB08G16600, OB08G16710, OB08G18080, OB08G19890, OB08G20780, OB08G20810, OB08G21510, OB08G21520, OB08G22700, OB08G22900, OB08G24160, OB08G24470, OB08G24680,
OB08G25820, OB08G26070, OB08G26440, OB08G26720, OB08G27860, OB08G28290, OB08G28470, OB08G28550, OB08G28600, OB08G28660, OB08G28830, OB08G29070, OB08G29170, OB08G29270, OB08G30380, OB09G10820, OB09G12170, OB09G12240, OB09G12260, OB09G12270, OB09G12740, OB09G13340, OB09G13360, OB09G13450, OB09G13520,
OB09G13530, OB09G14360, OB09G14400, OB09G14580, OB09G15110, OB09G15840, OB09G16080, OB09G16240, OB09G17690, OB09G18790, OB09G19620, OB09G20110, OB09G20700, OB09G21130, OB09G21360, OB09G21650, OB09G21970, OB09G22890, OB09G23320, OB09G23440, OB09G23750, OB09G23780, OB09G23980, OB09G24470, OB09G24630,
OB09G24820, OB09G25230, OB09G25570, OB09G26220, OB09G26720, OB09G26740, OB09G27000, OB09G27120, OB09G27170, OB10G10080, OB10G10270, OB10G10440, OB10G10750, OB10G10830, OB10G11460, OB10G12170, OB10G12570, OB10G12610, OB10G13770, OB10G14310, OB10G15060, OB10G15100, OB10G15120, OB10G15440, OB10G15910,
OB10G16180, OB10G16280, OB10G16390, OB10G16680, OB10G16930, OB10G17070, OB10G17420, OB10G18500, OB10G18530, OB10G18560, OB10G18760, OB10G19040, OB10G19070, OB10G19080, OB10G20370, OB10G20480, OB10G21180, OB10G21350, OB10G21510, OB10G21670, OB10G21740, OB10G22880, OB10G24310, OB10G24320, OB10G24970,
OB10G25820, OB10G26660, OB10G26670, OB10G27120, OB11G10300, OB11G10710, OB11G11580, OB11G11780, OB11G11940, OB11G12070, OB11G12120, OB11G12890, OB11G13330, OB11G13530, OB11G14360, OB11G14610, OB11G14650, OB11G14940, OB11G16220, OB11G16870, OB11G17330, OB11G17520, OB11G18150, OB11G19260, OB11G20140,
OB11G20180, OB11G20890, OB11G21170, OB11G21510, OB11G21640, OB11G22890, OB11G23230, OB11G23820, OB11G23850, OB11G25280, OB11G25740, OB11G26290, OB11G26640, OB11G26820, OB11G27290, OB12G10720, OB12G11450, OB12G11530, OB12G11540, OB12G12250, OB12G12490, OB12G12810, OB12G12840, OB12G13090, OB12G13180,
OB12G13950, OB12G14380, OB12G14540, OB12G15070, OB12G15410, OB12G15560, OB12G15700, OB12G16470, OB12G16840, OB12G17280, OB12G17930, OB12G18230, OB12G18620, OB12G18640, OB12G18690, OB12G18760, OB12G18780, OB12G18860, OB12G18920, OB12G19060, OB12G19130, OB12G19680, OB12G20030, OB12G20120, OB12G20260,
OB12G20320, OB12G21240, OB12G22730, OB12G23430, OB12G23460, OB12G24650, OB12G24730, OB12G25200, OB12G25960, OB12G26050, OB12G26340, OB12G26920, OB12G27010, TOP6A
